Triacylglycerol biosynthesis in Moraxella caprae

Class: Glycerolipid metabolism. Proteins placed by automatic annotation (unreviewed entries).

Member: diacylglycerol O-acyltransferase (EC 2.3.1.20). Genes: wax-dgaT (NCTC12877_01464, A0A378R1F1)
  an acyl-CoA + a 1,2-diacyl-sn-glycerol = a triacyl-sn-glycerol + CoA [RHEA:10868]
